D-erythroascorbate biosynthesis in Bipolaris zeicola 26-R-13

Class: Cofactor biosynthesis. Proteins placed by automatic annotation (unreviewed entries).

Sub-pathway: dehydro-D-arabinono-1,4-lactone from D-arabinose
Step 2 of 2: D-arabinono-1,4-lactone oxidase (EC 1.1.3.37). Genes: COCCADRAFT_84782 (W6YDZ1)
  D-arabinono-1,4-lactone + O2 = dehydro-D-arabinono-1,4-lactone + H2O2 + H(+) [RHEA:23756]
